Pathway: Purine metabolism - Streptomyces kordofanensis
KEGG pathway skor00230
Organism: Streptomyces kordofanensis (Prokaryotes > Bacteria > Actinomycetota > Streptomyces)
Projected from a reference pathway through KEGG orthologs, so not all of it need apply to this organism.
Only part of this genome's gene assignments is listed here.
Class: Metabolism > Nucleotide metabolism

## De novo purine biosynthesis, PRPP + glutamine => IMP (module M00048, complete in this genome)
1. 5-Phospho-alpha-D-ribose 1-diphosphate + L-Glutamine => 5-Phosphoribosylamine. 5-Phosphoribosylamine + Diphosphate + L-Glutamate <=> L-Glutamine + 5-Phospho-alpha-D-ribose 1-diphosphate + H2O (R01072, EC 2.4.2.14). Catalysed by amidophosphoribosyltransferase: purF (LUW75_13130).
2. 5-Phosphoribosylamine => 5'-Phosphoribosylglycinamide. Reaction R04144.
3. 5'-Phosphoribosylglycinamide => 5'-Phosphoribosyl-N-formylglycinamide. Reaction R04325 or R06974.
4. 5'-Phosphoribosyl-N-formylglycinamide => 2-(Formamido)-N1-(5'-phosphoribosyl)acetamidine. ATP + 5'-Phosphoribosyl-N-formylglycinamide + L-Glutamine + H2O <=> ADP + Orthophosphate + 2-(Formamido)-N1-(5'-phosphoribosyl)acetamidine + L-Glutamate (R04463, EC 6.3.5.3). Catalysed by phosphoribosylformylglycinamidine synthase subunit PurL: purL (LUW75_13115).
5. 2-(Formamido)-N1-(5'-phosphoribosyl)acetamidine => Aminoimidazole ribotide. ATP + 2-(Formamido)-N1-(5'-phosphoribosyl)acetamidine <=> ADP + Orthophosphate + Aminoimidazole ribotide (R04208, EC 6.3.3.1). Catalysed by phosphoribosylformylglycinamidine cyclo-ligase: purM (LUW75_13135).
6. Aminoimidazole ribotide => 5-Carboxyamino-1-(5-phospho-D-ribosyl)imidazole. Reaction R07404.
7. 5-Carboxyamino-1-(5-phospho-D-ribosyl)imidazole <=> 1-(5-Phospho-D-ribosyl)-5-amino-4-imidazolecarboxylate. Reaction R07405.
8. 1-(5-Phospho-D-ribosyl)-5-amino-4-imidazolecarboxylate <=> 1-(5'-Phosphoribosyl)-5-amino-4-(N-succinocarboxamide)-imidazole. Reaction R04591.
9. 1-(5'-Phosphoribosyl)-5-amino-4-(N-succinocarboxamide)-imidazole <=> 1-(5'-Phosphoribosyl)-5-amino-4-imidazolecarboxamide. 1-(5'-Phosphoribosyl)-5-amino-4-(N-succinocarboxamide)-imidazole <=> Fumarate + 1-(5'-Phosphoribosyl)-5-amino-4-imidazolecarboxamide (R04559, EC 4.3.2.2). Catalysed by adenylosuccinate lyase: purB (LUW75_22220).
10. 1-(5'-Phosphoribosyl)-5-amino-4-imidazolecarboxamide => 1-(5'-Phosphoribosyl)-5-formamido-4-imidazolecarboxamide. 10-Formyltetrahydrofolate + 1-(5'-Phosphoribosyl)-5-amino-4-imidazolecarboxamide <=> Tetrahydrofolate + 1-(5'-Phosphoribosyl)-5-formamido-4-imidazolecarboxamide (R04560, EC 2.1.2.3). Catalysed by phosphoribosylaminoimidazolecarboxamide formyltransferase / IMP cyclohydrolase: purH (LUW75_08150).
11. 1-(5'-Phosphoribosyl)-5-formamido-4-imidazolecarboxamide <=> IMP. IMP + H2O <=> 1-(5'-Phosphoribosyl)-5-formamido-4-imidazolecarboxamide (R01127, EC 3.5.4.10). Catalysed by phosphoribosylaminoimidazolecarboxamide formyltransferase / IMP cyclohydrolase: purH.

## Further reactions
* N6-(1,2-Dicarboxyethyl)-AMP => AMP. N6-(1,2-Dicarboxyethyl)-AMP <=> Fumarate + AMP (R01083, EC 4.3.2.2). Catalysed by adenylosuccinate lyase: purB.
* Xanthosine 5'-phosphate => GMP. ATP + Xanthosine 5'-phosphate + Ammonia <=> AMP + Diphosphate + GMP (R01230, EC 6.3.5.2). Catalysed by GMP synthase (glutamine-hydrolysing): guaA (LUW75_08280).
* Xanthosine 5'-phosphate => GMP. ATP + Xanthosine 5'-phosphate + L-Glutamine + H2O <=> AMP + Diphosphate + GMP + L-Glutamate (R01231, EC 6.3.5.2). Catalysed by GMP synthase (glutamine-hydrolysing): guaA.
* Hypoxanthine => IMP. IMP + Diphosphate <=> Hypoxanthine + 5-Phospho-alpha-D-ribose 1-diphosphate (R01132, EC 2.4.2.8). Catalysed by hypoxanthine phosphoribosyltransferase: hpt (LUW75_10160).
* Xanthine => Xanthosine 5'-phosphate. Xanthosine 5'-phosphate + Diphosphate <=> Xanthine + 5-Phospho-alpha-D-ribose 1-diphosphate (R02142, EC 2.4.2.8). Catalysed by hypoxanthine phosphoribosyltransferase: hpt.
* GMP => IMP. IMP + Ammonia + NADP+ <=> GMP + NADPH + H+ (R01134, EC 1.7.1.7). Catalysed by GMP reductase: LUW75_21315.
* Guanine => GMP. GMP + Diphosphate <=> Guanine + 5-Phospho-alpha-D-ribose 1-diphosphate (R01229, EC 2.4.2.8). Catalysed by hypoxanthine phosphoribosyltransferase: hpt.
* N6-Succino-2-amino-2'-deoxyadenylate => dZMP. N6-Succino-2-amino-2'-deoxyadenylate <=> dZMP + Fumarate (R12851, EC 4.3.2.2). Catalysed by adenylosuccinate lyase: purB.

## Modules complete in this genome
* De novo purine biosynthesis, PRPP + glutamine => IMP (M00048)
* Adenine ribonucleotide biosynthesis, IMP => ADP,ATP (M00049)
